L-alanine degradation via dehydrogenase pathway in Paenibacillus prosopidis

Class: Amino-acid degradation. Proteins placed by automatic annotation (unreviewed entries).

Sub-pathway: NH(3) and pyruvate from L-alanine
Step 1 of 1: alanine dehydrogenase (EC 1.4.1.1). Genes: DFP97_11328 (A0A368VSA9), DFP97_102376 (A0A368W9R6)
  L-alanine + NAD(+) + H2O = pyruvate + NH4(+) + NADH + H(+) [RHEA:18405]
